Exopolysaccharide biosynthesis - Chryseobacterium camelliae
KEGG pathway ccab00543
Organism: Chryseobacterium camelliae (Prokaryotes > Bacteria > Bacteroidota > Chryseobacterium)
Derived from the reference map by orthology, which does not show that the pathway is active here.
Class: Metabolism > Glycan biosynthesis and metabolism

Genes:
  PFY12_07980: MraY family glycosyltransferase [K02851; EC 2.7.8.33, 2.7.8.35]
  PFY12_10850: serine acetyltransferase [K00640; EC 2.3.1.30]
